Organism: Solanum tuberosum
Source: MapMan bin assignment (PLAZA 5.0)

Genes assigned to this bin (1):
- LOC102579549 (transcription factor MYB21)

MapMan bin: Cell wall organisation > sporopollenin > biosynthesis > transcriptional key regulator (MS188)
Identifier: 21.8.1.2
Parent bin: Cell wall organisation > sporopollenin > biosynthesis
